EMBL GEMs Leucobacter chromiiresistens JG 31: Cysteine Metabolism
Organism: Leucobacter chromiiresistens JG 31
8 reactions and 6 genes.
The model file names no subsystems; reactions are grouped by the subsystem or pathway that their identifiers have in BiGG, VMH, KEGG or MetaCyc, so a group may be only a fragment of its pathway.

1. Alanyl aminopeptidase (cys-gly), EC 3.4.13.18
   Cys-Gly + H2O → L-Cysteine + Glycine  (cytosol)
   Genes: WP_010156845.1 or WP_029608224.1

2. Cysteine synthase  Thiosulfate, EC 2.5.1.47, 2.5.1.49, 4.2.99.8
   O-Acetyl-L-serine + Reduced thioredoxin + Thiosulfate ⇌ Acetate + L-Cysteine + H+ + Sulfite + Oxidized thioredoxin  (cytosol)
   Genes: WP_074690208.1

3. Sulfite reductase  NADPH2, EC 1.8.1.2
   5 H+ + 3 NADPH + Sulfite → 3 H2O + Hydrogen sulfide + 3 NADP+  (cytosol)

4. Cysteine synthase, EC 2.5.1.65
   O-Acetyl-L-serine + Hydrogen sulfide → Acetate + L-Cysteine + H+  (cytosol)
   Genes: WP_010157580.1 or WP_074690208.1

5. Cysteine synthase, EC 2.5.1.47, 2.5.1.65
   O-Acetyl-L-serine + Hydrogen sulfide → Acetate + L-Cysteine  (cytosol)
   Genes: WP_074690208.1

6. Sulfate adenyltransferase, EC 2.7.7.4
   ATP + GTP + H2O + Sulfate → Adenosine 5'-phosphosulfate + GDP + Phosphate + Diphosphate  (cytosol)
   Genes: WP_010156390.1

7. Serine O-acetyltransferase, EC 2.3.1.30
   Acetyl-CoA + L-Serine ⇌ O-Acetyl-L-serine + CoA  (cytosol)
   Genes: WP_010157581.1

8. O-acetyl-L-serine sulfhydrylase, EC 2.5.1.47
   O-Acetyl-L-serine + Thiosulfate → Acetate + S-Sulfo-L-cysteine  (cytosol)
   Genes: WP_074690208.1

Genes: WP_074690208.1, WP_010156845.1, WP_029608224.1, WP_010157580.1, WP_010156390.1, WP_010157581.1